LOC105041307 targets (part 4 of 4)
Elaeis guineensis, PlantRegMap

Product: DELLA protein SLN1
Method: promoter scan with the factor's binding motif, no further support

Genes with the motif in their promoter, continued:
LOC105054370 LOC105054372 LOC105054390 LOC105054391 LOC105054392 LOC105054394 LOC105054395 LOC105054410 LOC105054416 LOC105054422 LOC105054426 LOC105054430 LOC105054435 LOC105054449 LOC105054450 LOC105054455 LOC105054456 LOC105054459 LOC105054460 LOC105054483 LOC105054485 LOC105054487 LOC105054488 LOC105054490 LOC105054495
LOC105054500 LOC105054508 LOC105054512 LOC105054516 LOC105054517 LOC105054520 LOC105054521 LOC105054522 LOC105054529 LOC105054532 LOC105054535 LOC105054539 LOC105054542 LOC105054543 LOC105054546 LOC105054552 LOC105054556 LOC105054558 LOC105054559 LOC105054566 LOC105054573 LOC105054574 LOC105054575 LOC105054578 LOC105054579
LOC105054580 LOC105054582 LOC105054584 LOC105054585 LOC105054587 LOC105054588 LOC105054589 LOC105054591 LOC105054597 LOC105054608 LOC105054610 LOC105054614 LOC105054616 LOC105054617 LOC105054618 LOC105054623 LOC105054625 LOC105054627 LOC105054639 LOC105054643 LOC105054645 LOC105054646 LOC105054649 LOC105054653 LOC105054661
LOC105054665 LOC105054669 LOC105054670 LOC105054671 LOC105054679 LOC105054680 LOC105054683 LOC105054687 LOC105054692 LOC105054693 LOC105054694 LOC105054698 LOC105054707 LOC105054709 LOC105054712 LOC105054713 LOC105054714 LOC105054717 LOC105054724 LOC105054726 LOC105054730 LOC105054743 LOC105054745 LOC105054751 LOC105054752
LOC105054753 LOC105054755 LOC105054758 LOC105054760 LOC105054768 LOC105054769 LOC105054773 LOC105054776 LOC105054777 LOC105054790 LOC105054793 LOC105054800 LOC105054801 LOC105054806 LOC105054808 LOC105054811 LOC105054817 LOC105054821 LOC105054824 LOC105054825 LOC105054828 LOC105054829 LOC105054833 LOC105054836 LOC105054841
LOC105054843 LOC105054844 LOC105054854 LOC105054859 LOC105054863 LOC105054866 LOC105054870 LOC105054871 LOC105054875 LOC105054877 LOC105054881 LOC105054887 LOC105054888 LOC105054892 LOC105054896 LOC105054905 LOC105054909 LOC105054917 LOC105054918 LOC105054921 LOC105054922 LOC105054925 LOC105054927 LOC105054928 LOC105054929
LOC105054941 LOC105054942 LOC105054943 LOC105054944 LOC105054945 LOC105054946 LOC105054952 LOC105054953 LOC105054954 LOC105054957 LOC105054958 LOC105054960 LOC105054964 LOC105054965 LOC105054966 LOC105054968 LOC105054970 LOC105054972 LOC105054978 LOC105054984 LOC105054985 LOC105054987 LOC105054997 LOC105055007 LOC105055008
LOC105055009 LOC105055010 LOC105055011 LOC105055014 LOC105055016 LOC105055032 LOC105055034 LOC105055037 LOC105055040 LOC105055048 LOC105055050 LOC105055051 LOC105055053 LOC105055056 LOC105055057 LOC105055061 LOC105055063 LOC105055068 LOC105055070 LOC105055071 LOC105055073 LOC105055074 LOC105055079 LOC105055083 LOC105055085
LOC105055091 LOC105055092 LOC105055093 LOC105055095 LOC105055096 LOC105055098 LOC105055099 LOC105055100 LOC105055101 LOC105055102 LOC105055104 LOC105055105 LOC105055107 LOC105055108 LOC105055116 LOC105055120 LOC105055126 LOC105055128 LOC105055130 LOC105055132 LOC105055139 LOC105055141 LOC105055143 LOC105055144 LOC105055147
LOC105055148 LOC105055150 LOC105055152 LOC105055157 LOC105055158 LOC105055160 LOC105055162 LOC105055164 LOC105055165 LOC105055166 LOC105055170 LOC105055178 LOC105055179 LOC105055181 LOC105055182 LOC105055184 LOC105055186 LOC105055187 LOC105055188 LOC105055195 LOC105055200 LOC105055210 LOC105055211 LOC105055212 LOC105055215
LOC105055224 LOC105055225 LOC105055226 LOC105055227 LOC105055228 LOC105055233 LOC105055243 LOC105055250 LOC105055252 LOC105055253 LOC105055255 LOC105055257 LOC105055259 LOC105055264 LOC105055267 LOC105055268 LOC105055270 LOC105055272 LOC105055275 LOC105055277 LOC105055279 LOC105055282 LOC105055285 LOC105055286 LOC105055287
LOC105055298 LOC105055302 LOC105055303 LOC105055311 LOC105055316 LOC105055317 LOC105055319 LOC105055320 LOC105055332 LOC105055335 LOC105055336 LOC105055342 LOC105055343 LOC105055348 LOC105055351 LOC105055352 LOC105055362 LOC105055363 LOC105055365 LOC105055366 LOC105055367 LOC105055368 LOC105055371 LOC105055372 LOC105055377
LOC105055382 LOC105055388 LOC105055391 LOC105055395 LOC105055397 LOC105055401 LOC105055403 LOC105055404 LOC105055405 LOC105055408 LOC105055409 LOC105055418 LOC105055430 LOC105055434 LOC105055436 LOC105055443 LOC105055446 LOC105055448 LOC105055453 LOC105055459 LOC105055460 LOC105055461 LOC105055462 LOC105055467 LOC105055469
LOC105055471 LOC105055473 LOC105055476 LOC105055480 LOC105055483 LOC105055484 LOC105055486 LOC105055488 LOC105055497 LOC105055501 LOC105055502 LOC105055506 LOC105055513 LOC105055514 LOC105055525 LOC105055527 LOC105055529 LOC105055533 LOC105055540 LOC105055544 LOC105055545 LOC105055549 LOC105055551 LOC105055552 LOC105055553
LOC105055555 LOC105055561 LOC105055567 LOC105055573 LOC105055583 LOC105055591 LOC105055597 LOC105055600 LOC105055603 LOC105055605 LOC105055609 LOC105055614 LOC105055617 LOC105055621 LOC105055623 LOC105055625 LOC105055628 LOC105055629 LOC105055630 LOC105055634 LOC105055635 LOC105055643 LOC105055647 LOC105055648 LOC105055649
LOC105055650 LOC105055652 LOC105055653 LOC105055660 LOC105055665 LOC105055667 LOC105055669 LOC105055671 LOC105055673 LOC105055677 LOC105055682 LOC105055683 LOC105055684 LOC105055685 LOC105055689 LOC105055690 LOC105055695 LOC105055697 LOC105055703 LOC105055709 LOC105055710 LOC105055711 LOC105055713 LOC105055715 LOC105055719
LOC105055723 LOC105055726 LOC105055728 LOC105055730 LOC105055737 LOC105055738 LOC105055740 LOC105055743 LOC105055745 LOC105055747 LOC105055751 LOC105055757 LOC105055762 LOC105055763 LOC105055765 LOC105055766 LOC105055768 LOC105055771 LOC105055773 LOC105055777 LOC105055780 LOC105055785 LOC105055786 LOC105055790 LOC105055795
LOC105055797 LOC105055803 LOC105055805 LOC105055809 LOC105055810 LOC105055811 LOC105055812 LOC105055813 LOC105055822 LOC105055826 LOC105055828 LOC105055829 LOC105055832 LOC105055836 LOC105055837 LOC105055841 LOC105055843 LOC105055853 LOC105055860 LOC105055861 LOC105055862 LOC105055869 LOC105055873 LOC105055875 LOC105055878
LOC105055881 LOC105055883 LOC105055884 LOC105055886 LOC105055888 LOC105055893 LOC105055894 LOC105055895 LOC105055897 LOC105055900 LOC105055902 LOC105055903 LOC105055913 LOC105055917 LOC105055918 LOC105055925 LOC105055926 LOC105055936 LOC105055939 LOC105055948 LOC105055955 LOC105055958 LOC105055963 LOC105055964 LOC105055969
LOC105055973 LOC105055974 LOC105055975 LOC105055977 LOC105055978 LOC105055982 LOC105055987 LOC105055991 LOC105055997 LOC105055998 LOC105056002 LOC105056005 LOC105056006 LOC105056009 LOC105056010 LOC105056012 LOC105056013 LOC105056019 LOC105056020 LOC105056024 LOC105056032 LOC105056036 LOC105056039 LOC105056040 LOC105056043
LOC105056046 LOC105056047 LOC105056048 LOC105056052 LOC105056054 LOC105056056 LOC105056057 LOC105056064 LOC105056066 LOC105056068 LOC105056070 LOC105056072 LOC105056076 LOC105056078 LOC105056082 LOC105056083 LOC105056086 LOC105056087 LOC105056088 LOC105056089 LOC105056095 LOC105056107 LOC105056109 LOC105056115 LOC105056125
LOC105056128 LOC105056130 LOC105056137 LOC105056148 LOC105056149 LOC105056150 LOC105056154 LOC105056157 LOC105056163 LOC105056164 LOC105056165 LOC105056171 LOC105056172 LOC105056177 LOC105056178 LOC105056179 LOC105056184 LOC105056189 LOC105056195 LOC105056199 LOC105056201 LOC105056202 LOC105056212 LOC105056219 LOC105056222
LOC105056224 LOC105056227 LOC105056229 LOC105056230 LOC105056232 LOC105056236 LOC105056240 LOC105056241 LOC105056250 LOC105056252 LOC105056258 LOC105056259 LOC105056262 LOC105056264 LOC105056277 LOC105056279 LOC105056289 LOC105056290 LOC105056297 LOC105056299 LOC105056300 LOC105056303 LOC105056304 LOC105056305 LOC105056312
LOC105056318 LOC105056319 LOC105056322 LOC105056325 LOC105056326 LOC105056331 LOC105056332 LOC105056333 LOC105056336 LOC105056352 LOC105056357 LOC105056360 LOC105056361 LOC105056364 LOC105056365 LOC105056366 LOC105056367 LOC105056369 LOC105056370 LOC105056371 LOC105056372 LOC105056373 LOC105056375 LOC105056377 LOC105056378
LOC105056382 LOC105056384 LOC105056390 LOC105056393 LOC105056403 LOC105056408 LOC105056409 LOC105056411 LOC105056412 LOC105056420 LOC105056421 LOC105056424 LOC105056425 LOC105056426 LOC105056431 LOC105056436 LOC105056437 LOC105056439 LOC105056440 LOC105056441 LOC105056443 LOC105056444 LOC105056447 LOC105056451 LOC105056453
LOC105056455 LOC105056459 LOC105056467 LOC105056468 LOC105056470 LOC105056474 LOC105056475 LOC105056478 LOC105056480 LOC105056482 LOC105056492 LOC105056494 LOC105056496 LOC105056497 LOC105056499 LOC105056501 LOC105056507 LOC105056508 LOC105056513 LOC105056515 LOC105056517 LOC105056524 LOC105056526 LOC105056531 LOC105056534
LOC105056540 LOC105056542 LOC105056545 LOC105056547 LOC105056549 LOC105056557 LOC105056559 LOC105056560 LOC105056561 LOC105056568 LOC105056570 LOC105056571 LOC105056573 LOC105056574 LOC105056580 LOC105056584 LOC105056587 LOC105056588 LOC105056598 LOC105056599 LOC105056601 LOC105056602 LOC105056604 LOC105056610 LOC105056611
LOC105056612 LOC105056615 LOC105056616 LOC105056621 LOC105056624 LOC105056625 LOC105056626 LOC105056628 LOC105056632 LOC105056634 LOC105056637 LOC105056640 LOC105056641 LOC105056643 LOC105056644 LOC105056645 LOC105056647 LOC105056651 LOC105056652 LOC105056655 LOC105056656 LOC105056660 LOC105056663 LOC105056664 LOC105056666
LOC105056673 LOC105056675 LOC105056684 LOC105056685 LOC105056687 LOC105056688 LOC105056690 LOC105056691 LOC105056692 LOC105056698 LOC105056699 LOC105056700 LOC105056702 LOC105056708 LOC105056709 LOC105056711 LOC105056713 LOC105056715 LOC105056718 LOC105056721 LOC105056722 LOC105056728 LOC105056732 LOC105056736 LOC105056739
LOC105056754 LOC105056756 LOC105056765 LOC105056769 LOC105056772 LOC105056774 LOC105056775 LOC105056780 LOC105056784 LOC105056789 LOC105056790 LOC105056791 LOC105056793 LOC105056797 LOC105056799 LOC105056804 LOC105056807 LOC105056809 LOC105056817 LOC105056818 LOC105056821 LOC105056827 LOC105056830 LOC105056839 LOC105056847
LOC105056851 LOC105056853 LOC105056854 LOC105056855 LOC105056860 LOC105056862 LOC105056863 LOC105056864 LOC105056865 LOC105056873 LOC105056878 LOC105056879 LOC105056885 LOC105056891 LOC105056893 LOC105056897 LOC105056900 LOC105056910 LOC105056914 LOC105056917 LOC105056925 LOC105056926 LOC105056929 LOC105056930 LOC105056933
LOC105056935 LOC105056937 LOC105056942 LOC105056944 LOC105056951 LOC105056955 LOC105056956 LOC105056957 LOC105056958 LOC105056962 LOC105056966 LOC105056981 LOC105056985 LOC105056990 LOC105056992 LOC105056993 LOC105056994 LOC105056996 LOC105057002 LOC105057004 LOC105057005 LOC105057006 LOC105057007 LOC105057011 LOC105057012
LOC105057015 LOC105057019 LOC105057023 LOC105057026 LOC105057028 LOC105057032 LOC105057035 LOC105057042 LOC105057045 LOC105057047 LOC105057053 LOC105057055 LOC105057059 LOC105057067 LOC105057070 LOC105057071 LOC105057072 LOC105057073 LOC105057078 LOC105057079 LOC105057081 LOC105057083 LOC105057086 LOC105057088 LOC105057090
LOC105057094 LOC105057096 LOC105057097 LOC105057098 LOC105057099 LOC105057100 LOC105057104 LOC105057114 LOC105057121 LOC105057126 LOC105057127 LOC105057128 LOC105057135 LOC105057137 LOC105057141 LOC105057144 LOC105057151 LOC105057156 LOC105057157 LOC105057159 LOC105057161 LOC105057164 LOC105057166 LOC105057168 LOC105057173
LOC105057175 LOC105057176 LOC105057178 LOC105057179 LOC105057183 LOC105057185 LOC105057191 LOC105057193 LOC105057195 LOC105057199 LOC105057201 LOC105057202 LOC105057203 LOC105057204 LOC105057205 LOC105057209 LOC105057212 LOC105057214 LOC105057216 LOC105057222 LOC105057228 LOC105057233 LOC105057237 LOC105057238 LOC105057241
LOC105057246 LOC105057247 LOC105057250 LOC105057252 LOC105057254 LOC105057255 LOC105057261 LOC105057265 LOC105057268 LOC105057269 LOC105057270 LOC105057274 LOC105057280 LOC105057281 LOC105057292 LOC105057296 LOC105057302 LOC105057307 LOC105057312 LOC105057319 LOC105057321 LOC105057323 LOC105057324 LOC105057325 LOC105057326
LOC105057327 LOC105057329 LOC105057331 LOC105057333 LOC105057336 LOC105057338 LOC105057341 LOC105057342 LOC105057344 LOC105057349 LOC105057355 LOC105057359 LOC105057362 LOC105057363 LOC105057366 LOC105057369 LOC105057371 LOC105057376 LOC105057378 LOC105057382 LOC105057383 LOC105057388 LOC105057392 LOC105057396 LOC105057398
LOC105057403 LOC105057406 LOC105057407 LOC105057409 LOC105057413 LOC105057423 LOC105057425 LOC105057428 LOC105057433 LOC105057438 LOC105057440 LOC105057446 LOC105057447 LOC105057449 LOC105057452 LOC105057456 LOC105057462 LOC105057470 LOC105057471 LOC105057476 LOC105057477 LOC105057479 LOC105057480 LOC105057496 LOC105057499
LOC105057509 LOC105057513 LOC105057514 LOC105057515 LOC105057516 LOC105057520 LOC105057524 LOC105057526 LOC105057527 LOC105057529 LOC105057540 LOC105057541 LOC105057548 LOC105057564 LOC105057566 LOC105057568 LOC105057569 LOC105057573 LOC105057580 LOC105057583 LOC105057586 LOC105057587 LOC105057590 LOC105057591 LOC105057597
LOC105057598 LOC105057601 LOC105057602 LOC105057607 LOC105057610 LOC105057616 LOC105057617 LOC105057618 LOC105057621 LOC105057623 LOC105057624 LOC105057629 LOC105057638 LOC105057639 LOC105057643 LOC105057644 LOC105057650 LOC105057656 LOC105057659 LOC105057660 LOC105057663 LOC105057669 LOC105057670 LOC105057673 LOC105057674
LOC105057676 LOC105057677 LOC105057683 LOC105057691 LOC105057692 LOC105057700 LOC105057706 LOC105057712 LOC105057713 LOC105057715 LOC105057716 LOC105057719 LOC105057728 LOC105057730 LOC105057731 LOC105057733 LOC105057734 LOC105057740 LOC105057742 LOC105057747 LOC105057749 LOC105057750 LOC105057751 LOC105057753 LOC105057755
LOC105057759 LOC105057760 LOC105057761 LOC105057767 LOC105057769 LOC105057775 LOC105057778 LOC105057783 LOC105057789 LOC105057790 LOC105057792 LOC105057798 LOC105057804 LOC105057805 LOC105057806 LOC105057810 LOC105057814 LOC105057817 LOC105057818 LOC105057821 LOC105057822 LOC105057824 LOC105057826 LOC105057831 LOC105057832
LOC105057837 LOC105057841 LOC105057842 LOC105057845 LOC105057846 LOC105057848 LOC105057849 LOC105057851 LOC105057854 LOC105057858 LOC105057859 LOC105057862 LOC105057864 LOC105057865 LOC105057879 LOC105057883 LOC105057899 LOC105057903 LOC105057904 LOC105057909 LOC105057912 LOC105057913 LOC105057917 LOC105057925 LOC105057935
LOC105057939 LOC105057943 LOC105057947 LOC105057949 LOC105057955 LOC105057956 LOC105057957 LOC105057964 LOC105057965 LOC105057970 LOC105057971 LOC105057974 LOC105057981 LOC105057986 LOC105057987 LOC105057988 LOC105057997 LOC105058004 LOC105058011 LOC105058012 LOC105058022 LOC105058023 LOC105058025 LOC105058029 LOC105058037
LOC105058038 LOC105058041 LOC105058046 LOC105058048 LOC105058049 LOC105058055 LOC105058059 LOC105058065 LOC105058069 LOC105058072 LOC105058079 LOC105058084 LOC105058086 LOC105058088 LOC105058092 LOC105058096 LOC105058100 LOC105058105 LOC105058106 LOC105058107 LOC105058110 LOC105058113 LOC105058115 LOC105058118 LOC105058122
LOC105058124 LOC105058128 LOC105058134 LOC105058137 LOC105058139 LOC105058140 LOC105058142 LOC105058143 LOC105058145 LOC105058150 LOC105058151 LOC105058155 LOC105058158 LOC105058170 LOC105058174 LOC105058176 LOC105058182 LOC105058186 LOC105058190 LOC105058191 LOC105058196 LOC105058200 LOC105058202 LOC105058207 LOC105058219
LOC105058224 LOC105058231 LOC105058240 LOC105058245 LOC105058249 LOC105058250 LOC105058251 LOC105058255 LOC105058258 LOC105058260 LOC105058261 LOC105058269 LOC105058270 LOC105058272 LOC105058274 LOC105058275 LOC105058278 LOC105058283 LOC105058289 LOC105058290 LOC105058291 LOC105058292 LOC105058305 LOC105058319 LOC105058320
LOC105058325 LOC105058330 LOC105058332 LOC105058334 LOC105058336 LOC105058341 LOC105058342 LOC105058345 LOC105058347 LOC105058351 LOC105058357 LOC105058362 LOC105058364 LOC105058366 LOC105058367 LOC105058373 LOC105058374 LOC105058377 LOC105058385 LOC105058386 LOC105058393 LOC105058398 LOC105058403 LOC105058405 LOC105058407
LOC105058409 LOC105058413 LOC105058416 LOC105058418 LOC105058430 LOC105058438 LOC105058443 LOC105058452 LOC105058453 LOC105058455 LOC105058460 LOC105058462 LOC105058463 LOC105058464 LOC105058466 LOC105058476 LOC105058478 LOC105058481 LOC105058486 LOC105058489 LOC105058493 LOC105058494 LOC105058495 LOC105058501 LOC105058504
LOC105058507 LOC105058508 LOC105058511 LOC105058517 LOC105058518 LOC105058519 LOC105058523 LOC105058524 LOC105058528 LOC105058530 LOC105058539 LOC105058549 LOC105058553 LOC105058556 LOC105058562 LOC105058567 LOC105058571 LOC105058575 LOC105058576 LOC105058581 LOC105058582 LOC105058585 LOC105058591 LOC105058592 LOC105058598
LOC105058599 LOC105058600 LOC105058601 LOC105058607 LOC105058612 LOC105058613 LOC105058615 LOC105058624 LOC105058625 LOC105058633 LOC105058635 LOC105058641 LOC105058646 LOC105058647 LOC105058648 LOC105058649 LOC105058656 LOC105058657 LOC105058662 LOC105058663 LOC105058669 LOC105058673 LOC105058675 LOC105058677 LOC105058678
LOC105058680 LOC105058681 LOC105058685 LOC105058689 LOC105058695 LOC105058697 LOC105058700 LOC105058701 LOC105058702 LOC105058716 LOC105058718 LOC105058720 LOC105058721 LOC105058724 LOC105058725 LOC105058726 LOC105058730 LOC105058732 LOC105058735 LOC105058738 LOC105058739 LOC105058746 LOC105058751 LOC105058756 LOC105058758
LOC105058759 LOC105058762 LOC105058765 LOC105058766 LOC105058773 LOC105058777 LOC105058781 LOC105058782 LOC105058798 LOC105058805 LOC105058806 LOC105058808 LOC105058809 LOC105058818 LOC105058819 LOC105058820 LOC105058821 LOC105058826 LOC105058828 LOC105058829 LOC105058836 LOC105058837 LOC105058839 LOC105058842 LOC105058846
LOC105058855 LOC105058861 LOC105058862 LOC105058867 LOC105058868 LOC105058870 LOC105058874 LOC105058880 LOC105058881 LOC105058886 LOC105058889 LOC105058893 LOC105058894 LOC105058895 LOC105058896 LOC105058898 LOC105058899 LOC105058903 LOC105058904 LOC105058913 LOC105058914 LOC105058915 LOC105058916 LOC105058920 LOC105058921
LOC105058929 LOC105058937 LOC105058940 LOC105058944 LOC105058952 LOC105058954 LOC105058957 LOC105058967 LOC105058970 LOC105058974 LOC105058978 LOC105058985 LOC105058993 LOC105058997 LOC105059000 LOC105059016 LOC105059020 LOC105059025 LOC105059033 LOC105059034 LOC105059037 LOC105059043 LOC105059045 LOC105059058 LOC105059060
LOC105059063 LOC105059064 LOC105059066 LOC105059071 LOC105059075 LOC105059080 LOC105059082 LOC105059084 LOC105059091 LOC105059093 LOC105059094 LOC105059098 LOC105059099 LOC105059100 LOC105059103 LOC105059108 LOC105059118 LOC105059119 LOC105059120 LOC105059125 LOC105059128 LOC105059134 LOC105059139 LOC105059141 LOC105059142
LOC105059143 LOC105059144 LOC105059148 LOC105059150 LOC105059152 LOC105059155 LOC105059158 LOC105059161 LOC105059163 LOC105059164 LOC105059172 LOC105059173 LOC105059179 LOC105059180 LOC105059182 LOC105059188 LOC105059189 LOC105059190 LOC105059191 LOC105059193 LOC105059196 LOC105059198 LOC105059200 LOC105059201 LOC105059210
LOC105059212 LOC105059216 LOC105059221 LOC105059236 LOC105059237 LOC105059247 LOC105059248 LOC105059255 LOC105059258 LOC105059259 LOC105059260 LOC105059261 LOC105059263 LOC105059266 LOC105059271 LOC105059278 LOC105059279 LOC105059285 LOC105059288 LOC105059293 LOC105059294 LOC105059295 LOC105059296 LOC105059298 LOC105059299
LOC105059306 LOC105059310 LOC105059313 LOC105059314 LOC105059315 LOC105059319 LOC105059321 LOC105059323 LOC105059325 LOC105059329 LOC105059341 LOC105059342 LOC105059346 LOC105059351 LOC105059353 LOC105059358 LOC105059365 LOC105059372 LOC105059374 LOC105059380 LOC105059381 LOC105059387 LOC105059389 LOC105059394 LOC105059395
LOC105059399 LOC105059400 LOC105059402 LOC105059404 LOC105059408 LOC105059414 LOC105059425 LOC105059427 LOC105059437 LOC105059439 LOC105059442 LOC105059447 LOC105059453 LOC105059460 LOC105059461 LOC105059465 LOC105059472 LOC105059474 LOC105059475 LOC105059478 LOC105059486 LOC105059488 LOC105059489 LOC105059490 LOC105059491
LOC105059492 LOC105059494 LOC105059500 LOC105059506 LOC105059507 LOC105059509 LOC105059510 LOC105059511 LOC105059514 LOC105059515 LOC105059516 LOC105059517 LOC105059519 LOC105059520 LOC105059521 LOC105059523 LOC105059524 LOC105059530 LOC105059531 LOC105059532 LOC105059534 LOC105059536 LOC105059537 LOC105059538 LOC105059539
LOC105059542 LOC105059545 LOC105059549 LOC105059551 LOC105059553 LOC105059557 LOC105059559 LOC105059561 LOC105059563 LOC105059564 LOC105059565 LOC105059575 LOC105059577 LOC105059578 LOC105059579 LOC105059580 LOC105059586 LOC105059597 LOC105059598 LOC105059599 LOC105059600 LOC105059606 LOC105059608 LOC105059609 LOC105059617
LOC105059618 LOC105059621 LOC105059625 LOC105059626 LOC105059629 LOC105059631 LOC105059632 LOC105059636 LOC105059637 LOC105059638 LOC105059639 LOC105059641 LOC105059645 LOC105059646 LOC105059652 LOC105059653 LOC105059654 LOC105059656 LOC105059657 LOC105059658 LOC105059661 LOC105059664 LOC105059666 LOC105059667 LOC105059668
LOC105059673 LOC105059676 LOC105059677 LOC105059683 LOC105059686 LOC105059687 LOC105059702 LOC105059704 LOC105059706 LOC105059713 LOC105059714 LOC105059715 LOC105059718 LOC105059720 LOC105059727 LOC105059728 LOC105059729 LOC105059734 LOC105059739 LOC105059742 LOC105059744 LOC105059747 LOC105059750 LOC105059755 LOC105059761
LOC105059764 LOC105059769 LOC105059770 LOC105059778 LOC105059780 LOC105059786 LOC105059789 LOC105059790 LOC105059794 LOC105059801 LOC105059804 LOC105059805 LOC105059806 LOC105059808 LOC105059815 LOC105059824 LOC105059826 LOC105059827 LOC105059829 LOC105059837 LOC105059840 LOC105059841 LOC105059850 LOC105059851 LOC105059855
LOC105059858 LOC105059862 LOC105059868 LOC105059870 LOC105059878 LOC105059879 LOC105059880 LOC105059881 LOC105059882 LOC105059887 LOC105059888 LOC105059890 LOC105059891 LOC105059894 LOC105059897 LOC105059900 LOC105059904 LOC105059909 LOC105059911 LOC105059917 LOC105059920 LOC105059921 LOC105059927 LOC105059928 LOC105059929
LOC105059931 LOC105059936 LOC105059937 LOC105059938 LOC105059940 LOC105059942 LOC105059943 LOC105059950 LOC105059954 LOC105059955 LOC105059962 LOC105059972 LOC105059974 LOC105059975 LOC105059983 LOC105059996 LOC105059998 LOC105059999 LOC105060000 LOC105060001 LOC105060002 LOC105060003 LOC105060004 LOC105060017 LOC105060022
LOC105060033 LOC105060042 LOC105060043 LOC105060046 LOC105060049 LOC105060050 LOC105060052 LOC105060053 LOC105060056 LOC105060059 LOC105060062 LOC105060063 LOC105060064 LOC105060071 LOC105060077 LOC105060078 LOC105060081 LOC105060085 LOC105060086 LOC105060090 LOC105060098 LOC105060099 LOC105060105 LOC105060106 LOC105060107
LOC105060111 LOC105060114 LOC105060126 LOC105060128 LOC105060129 LOC105060131 LOC105060137 LOC105060138 LOC105060139 LOC105060141 LOC105060144 LOC105060145 LOC105060147 LOC105060151 LOC105060155 LOC105060158 LOC105060161 LOC105060164 LOC105060166 LOC105060167 LOC105060169 LOC105060173 LOC105060176 LOC105060177 LOC105060183
LOC105060184 LOC105060187 LOC105060188 LOC105060189 LOC105060190 LOC105060191 LOC105060192 LOC105060193 LOC105060194 LOC105060197 LOC105060200 LOC105060207 LOC105060209 LOC105060210 LOC105060211 LOC105060217 LOC105060218 LOC105060219 LOC105060224 LOC105060225 LOC105060226 LOC105060227 LOC105060228 LOC105060230 LOC105060231
LOC105060232 LOC105060233 LOC105060234 LOC105060241 LOC105060243 LOC105060247 LOC105060249 LOC105060251 LOC105060254 LOC105060255 LOC105060270 LOC105060271 LOC105060280 LOC105060282 LOC105060290 LOC105060292 LOC105060297 LOC105060300 LOC105060303 LOC105060304 LOC105060306 LOC105060310 LOC105060311 LOC105060314 LOC105060318
LOC105060320 LOC105060323 LOC105060327 LOC105060328 LOC105060330 LOC105060333 LOC105060335 LOC105060336 LOC105060339 LOC105060341 LOC105060345 LOC105060354 LOC105060356 LOC105060357 LOC105060361 LOC105060364 LOC105060366 LOC105060372 LOC105060377 LOC105060379 LOC105060381 LOC105060383 LOC105060385 LOC105060386 LOC105060387
LOC105060391 LOC105060392 LOC105060393 LOC105060394 LOC105060396 LOC105060414 LOC105060419 LOC105060420 LOC105060423 LOC105060427 LOC105060428 LOC105060436 LOC105060437 LOC105060438 LOC105060440 LOC105060445 LOC105060446 LOC105060450 LOC105060452 LOC105060458 LOC105060462 LOC105060465 LOC105060467 LOC105060469 LOC105060470
LOC105060471 LOC105060474 LOC105060476 LOC105060478 LOC105060479 LOC105060484 LOC105060487 LOC105060495 LOC105060496 LOC105060498 LOC105060502 LOC105060504 LOC105060508 LOC105060510 LOC105060514 LOC105060518 LOC105060520 LOC105060521 LOC105060522 LOC105060523 LOC105060524 LOC105060527 LOC105060534 LOC105060535 LOC105060536
LOC105060538 LOC105060542 LOC105060553 LOC105060554 LOC105060555 LOC105060562 LOC105060564 LOC105060565 LOC105060567 LOC105060571 LOC105060574 LOC105060578 LOC105060580 LOC105060581 LOC105060582 LOC105060583 LOC105060586 LOC105060592 LOC105060593 LOC105060596 LOC105060598 LOC105060599 LOC105060602 LOC105060604 LOC105060614
LOC105060617 LOC105060618 LOC105060625 LOC105060628 LOC105060630 LOC105060632 LOC105060633 LOC105060647 LOC105060649 LOC105060654 LOC105060656 LOC105060659 LOC105060661 LOC105060662 LOC105060666 LOC105060669 LOC105060671 LOC105060679 LOC105060680 LOC105060681 LOC105060687 LOC105060689 LOC105060690 LOC105060691 LOC105060692
LOC105060695 LOC105060697 LOC105060707 LOC105060710 LOC105060712 LOC105060713 LOC105060715 LOC105060716 LOC105060722 LOC105060726 LOC105060727 LOC105060735 LOC105060754 LOC105060757 LOC105060766 LOC105060768 LOC105060770 LOC105060784 LOC105060785 LOC105060796 LOC105060797 LOC105060798 LOC105060799 LOC105060807 LOC105060808
LOC105060813 LOC105060814 LOC105060816 LOC105060818 LOC105060819 LOC105060822 LOC105060824 LOC105060826 LOC105060829 LOC105060832 LOC105060834 LOC105060835 LOC105060839 LOC105060840 LOC105060843 LOC105060846 LOC105060847 LOC105060852 LOC105060855 LOC105060863 LOC105060869 LOC105060873 LOC105060874 LOC105060877 LOC105060880
LOC105060887 LOC105060895 LOC105060902 LOC105060905 LOC105060909 LOC105060910 LOC105060911 LOC105060913 LOC105060915 LOC105060916 LOC105060920 LOC105060927 LOC105060942 LOC105060943 LOC105060944 LOC105060946 LOC105060949 LOC105060950 LOC105060951 LOC105060952 LOC105060955 LOC105060957 LOC105060958 LOC105060959 LOC105060962
LOC105060963 LOC105060965 LOC105060968 LOC105060971 LOC105060974 LOC105060986 LOC105060988 LOC105060989 LOC105060990 LOC105060997 LOC105060999 LOC105061001 LOC105061004 LOC105061011 LOC105061018 LOC105061024 LOC105061033 LOC105061034 LOC105061037 LOC105061043 LOC105061048 LOC105061050 LOC105061056 LOC105061057 LOC105061058
LOC105061062 LOC105061063 LOC105061064 LOC105061067 LOC105061068 LOC105061069 LOC105061070 LOC105061071 LOC105061076 LOC105061077 LOC105061082 LOC105061084 LOC105061085 LOC105061093 LOC105061094 LOC105061096 LOC105061113 LOC105061114 LOC105061121 LOC105061126 LOC105061133 LOC105061137 LOC105061139 LOC105061142 LOC105061149
LOC105061157 LOC105061163 LOC105061164 LOC105061167 LOC105061170 LOC105061173 LOC105061178 LOC105061179 LOC105061181 LOC105061185 LOC105061186 LOC105061187 LOC105061192 LOC105061193 LOC105061197 LOC105061202 LOC105061211 LOC105061212 LOC105061213 LOC105061220 LOC105061221 LOC105061223 LOC105061225 LOC105061237 LOC105061239
LOC105061241 LOC105061244 LOC105061246 LOC105061251 LOC105061253 LOC105061263 LOC105061268 LOC105061269 LOC105061273 LOC105061276 LOC105061278 LOC105061283 LOC105061289 LOC105061290 LOC105061294 LOC105061308 LOC105061310 LOC105061313 LOC105061318 LOC105061324 LOC105061329 LOC105061335 LOC105061337 LOC105061344 LOC105061346
LOC105061351 LOC105061368 LOC105061371 LOC105061380 LOC105061383 LOC105061388 LOC105061393 LOC105061398 LOC105061399 LOC105061402 LOC105061405 LOC105061407 LOC105061410 LOC105061412 LOC105061413 LOC105061417 LOC105061418 LOC105061420 LOC105061423 LOC105061430 LOC105061434 LOC105061435 LOC105061437 LOC105061442 LOC105061444
LOC105061446 LOC105061468 LOC105061472 LOC105061473 LOC105061478 LOC105061481 LOC105061485 LOC105061489 LOC105061492 LOC105061495 LOC105061498 LOC105061500 LOC105061506 LOC105061515 LOC105061516 LOC105061526 LOC105061538 LOC105061543 LOC105061544 LOC105061547 LOC105061550 LOC105061552 LOC105061555 LOC105061559 LOC105061560
LOC105061564 LOC105061565 LOC105061572 LOC105061573 LOC105061576 LOC105061585 ndhD ndhH psbE psbF psbI psbT psbZ rpl33 rps15 rps8 TRNAA-AGC TRNAA-UGC TRNAC-GCA TRNAD-GUC TRNAE-CUC TRNAE-UUC TRNAG-CCC TRNAG-GCC TRNAG-UCC
TRNAI-AAU TRNAK-CUU TRNAK-UUU TRNAL-AAG TRNAL-CAA TRNAL-CAG TRNAL-UAA TRNAM-CAU TRNAN-GUU TRNAP-AGG TRNAP-CGG TRNAQ-CUG TRNAR-ACG TRNAR-CCG TRNAR-CCU TRNAR-UCG TRNAR-UCU TRNAS-CGA TRNAS-GCU TRNAS-UGA TRNAV-AAC TRNAV-UAC TRNAW-CCA TRNAY-GUA trnF-GAA
trnR-UCU trnS-UGA
